Pathway: Alanine, aspartate and glutamate metabolism - Thiomonas arsenitoxydans
KEGG pathway thi00250
Organism: Thiomonas arsenitoxydans (Prokaryotes > Bacteria > Betaproteobacteria > Thiomonas)
The steps and any description are KEGG's general ones. This genome's genes are matched to them by orthology.
Class: Metabolism > Amino acid metabolism

## GABA (gamma-Aminobutyrate) shunt (module M00027, partly present)
Step 1: L-Glutamate => 4-Aminobutanoate. Reaction R00261. No gene is listed for this step.
Step 2: 4-Aminobutanoate <=> Succinate semialdehyde. 4-Aminobutanoate + 2-Oxoglutarate <=> Succinate semialdehyde + L-Glutamate (R01648, EC 2.6.1.19). Catalysed by 4-aminobutyrate aminotransferase: puuE (THI_0209).
Step 3: Succinate semialdehyde => Succinate. Succinate semialdehyde + NAD+ + H2O <=> Succinate + NADH + H+ (R00713, EC 1.2.1.16). Catalysed by succinate-semialdehyde dehydrogenase / glutarate-semialdehyde dehydrogenase: gabD (THI_1017). Alternatively: Succinate semialdehyde + NADP+ + H2O <=> Succinate + NADPH + H+ (R00714, EC 1.2.1.16, 1.2.1.79). Catalysed by succinate-semialdehyde dehydrogenase / glutarate-semialdehyde dehydrogenase: gabD.

## Further reactions
* L-Glutamate <=> Ammonia + 2-Oxoglutarate. L-Glutamate + NAD+ + H2O <=> 2-Oxoglutarate + Ammonia + NADH + H+ (R00243, EC 1.4.1.3). Catalysed by glutamate dehydrogenase (NAD(P)+): gdhA (THI_3422).
* L-Glutamate <=> Ammonia + 2-Oxoglutarate. L-Glutamate + NADP+ + H2O <=> 2-Oxoglutarate + Ammonia + NADPH + H+ (R00248, EC 1.4.1.13, 1.4.1.3). Catalysed by glutamate dehydrogenase (NAD(P)+): gdhA; glutamate synthase (NADPH) large chain: gltB (THI_0884); glutamate synthase (NADPH) small chain: gltD (THI_0885).
* L-Glutamine + 2-Oxoglutarate => L-Glutamate. 2 L-Glutamate + NADP+ <=> L-Glutamine + 2-Oxoglutarate + NADPH + H+ (R00114, EC 1.4.1.13). Catalysed by glutamate synthase (NADPH) large chain: gltB; glutamate synthase (NADPH) small chain: gltD.
* L-Glutamate => L-Glutamine. ATP + L-Glutamate + Ammonia <=> ADP + Orthophosphate + L-Glutamine (R00253, EC 6.3.1.2). Catalysed by glutamine synthetase: THI_0200.
* L-Glutamine => Ammonia + L-Glutamate. L-Glutamine + H2O <=> L-Glutamate + Ammonia (R00256, EC 6.3.5.5). Catalysed by carbamoyl-phosphate synthase large subunit: carB (THI_2153); carbamoyl-phosphate synthase small subunit: carA (THI_2155).
* L-Glutamine => Carbamoyl phosphate. 2 ATP + L-Glutamine + HCO3- + H2O <=> 2 ADP + Orthophosphate + L-Glutamate + Carbamoyl phosphate (R00575, EC 6.3.5.5). Catalysed by carbamoyl-phosphate synthase large subunit: carB; carbamoyl-phosphate synthase small subunit: carA.
* L-Glutamine => D-Glucosamine 6-phosphate. L-Glutamine + D-Fructose 6-phosphate <=> L-Glutamate + D-Glucosamine 6-phosphate (R00768, EC 2.6.1.16). Catalysed by glutamine---fructose-6-phosphate transaminase (isomerizing): glmS (THI_0724).
* L-Glutamine => 5-Phosphoribosylamine. 5-Phosphoribosylamine + Diphosphate + L-Glutamate <=> L-Glutamine + 5-Phospho-alpha-D-ribose 1-diphosphate + H2O (R01072, EC 2.4.2.14). Catalysed by amidophosphoribosyltransferase: purF (THI_2693).
* (S)-1-Pyrroline-5-carboxylate <=> L-Glutamate. (S)-1-Pyrroline-5-carboxylate + NAD+ + 2 H2O <=> L-Glutamate + NADH + H+ (R00707, EC 1.2.1.88). Catalysed by RHH-type transcriptional regulator, proline utilization regulon repressor / proline dehydrogenase / delta 1-pyrroline-5-carboxylate dehydrogenase: putA (THI_0912).
* (S)-1-Pyrroline-5-carboxylate <=> L-Glutamate. (S)-1-Pyrroline-5-carboxylate + NADP+ + 2 H2O <=> L-Glutamate + NADPH + H+ (R00708, EC 1.2.1.88). Catalysed by RHH-type transcriptional regulator, proline utilization regulon repressor / proline dehydrogenase / delta 1-pyrroline-5-carboxylate dehydrogenase: putA.
* L-Alanine <=> Pyruvate. L-Alanine + 2-Oxoglutarate <=> Pyruvate + L-Glutamate (R00258, EC 2.6.1.2). Catalysed by alanine-synthesizing transaminase: THI_2443.
* L-Aspartate => Oxaloacetate. L-Aspartate + H2O + Oxygen <=> Oxaloacetate + Ammonia + Hydrogen peroxide (R00357, EC 1.4.3.16). Catalysed by L-aspartate oxidase: nadB (THI_1217).
* L-Asparagine => L-Aspartate. L-Asparagine + H2O <=> L-Aspartate + Ammonia (R00485, EC 3.5.1.1). Catalysed by L-asparaginase: THI_1567.
* L-Aspartate <=> L-Asparagine. ATP + L-Aspartate + L-Glutamine + H2O <=> AMP + Diphosphate + L-Asparagine + L-Glutamate (R00578, EC 6.3.5.4). Catalysed by asparagine synthase (glutamine-hydrolysing): THI_2087, THI_3184.
* L-Aspartate => N6-(1,2-Dicarboxyethyl)-AMP. GTP + IMP + L-Aspartate <=> GDP + Orthophosphate + N6-(1,2-Dicarboxyethyl)-AMP (R01135, EC 6.3.4.4). Catalysed by adenylosuccinate synthase: purA (THI_2187).
* N6-(1,2-Dicarboxyethyl)-AMP => Fumarate. N6-(1,2-Dicarboxyethyl)-AMP <=> Fumarate + AMP (R01083, EC 4.3.2.2). Catalysed by adenylosuccinate lyase: purB (THI_0110).
* L-Aspartate => N-Carbamoyl-L-aspartate. Carbamoyl phosphate + L-Aspartate <=> Orthophosphate + N-Carbamoyl-L-aspartate (R01397, EC 2.1.3.2). Catalysed by aspartate carbamoyltransferase catalytic subunit: pyrB (THI_2948).
* L-Aspartate => N-(L-Arginino)succinate. ATP + L-Citrulline + L-Aspartate <=> AMP + Diphosphate + N-(L-Arginino)succinate (R01954, EC 6.3.4.5). Catalysed by argininosuccinate synthase: argG (THI_2570).
* N-(L-Arginino)succinate => Fumarate. N-(L-Arginino)succinate <=> Fumarate + L-Arginine (R01086, EC 4.3.2.1). Catalysed by argininosuccinate lyase: argH (THI_0654).
